Organism: Nocardioides humilatus. Proteins placed by automatic annotation (unreviewed entries).

Sub-pathway: ppGpp from GTP
Step 1 of 2: GTP diphosphokinase (EC 2.7.6.5). Genes: F0U44_21810 (A0A5B1L6H1)
  GTP + ATP = guanosine 3'-diphosphate 5'-triphosphate + AMP [RHEA:22088]

Pathway: ppGpp biosynthesis (purine metabolism) in Nocardioides humilatus.
